Pentose and glucuronate interconversions in Marinobacter sp. BSs20148
Subsystem of Path2Models BMID000000142229, a genome-scale metabolic model of Marinobacter sp. BSs20148. It holds 4 reactions and 4 genes.
The model assigns no subsystems; reactions are grouped by the KEGG pathway of their KEGG reaction, so a group may be only a fragment of its pathway. Arrows are two-way because the pipeline did not curate directions.

- D-xylulose 5-phosphate(2-) ⇌ D-ribulose 5-phosphate(2-) in the intracellular. D-Ribulose-5-phosphate 3-epimerase (EC 5.1.3.1), encoded by MRBBS_3535.
- H(+) + diphosphate(3-) + UDP-D-glucose(2-) ⇌ H(+) + UTP (3-) + alpha-D-glucose 1-phosphate(2-) in the intracellular. UTP:alpha-D-glucose-1-phosphate uridylyltransferase (EC 2.7.7.9), encoded by MRBBS_2231.
- H2O + UDP-D-glucose(2-) + 2 NAD(+) ⇌ 3 H(+) + 2 NADH(2-) + UDP-alpha-D-glucuronate(3-) in the intracellular. UDP-glucose:NAD+ 6-oxidoreductase (EC 1.1.1.22), encoded by MRBBS_2322.
- H2O + NADP(+) + 2,5-dioxopentanoate ⇌ 2 H(+) + 2-oxoglutarate + NADPH in the intracellular. 2,5-dioxopentanoate:NADP+ 5-oxidoreductase (EC 1.2.1.-, 1.2.1.26, 1.2.1.3), encoded by MRBBS_1100.

Genes: MRBBS_3535, MRBBS_2231, MRBBS_2322, MRBBS_1100